A KEGG organism pathway
Organism: Pseudodesulfovibrio mercurii (Prokaryotes > Bacteria > Thermodesulfobacteriota > Pseudodesulfovibrio)
Projected from a reference pathway through KEGG orthologs, so not all of it need apply to this organism.
Only part of this genome's gene assignments is listed here.

## Genes
* DND132_3064: flagellar hook capping protein [K02389]
* DND132_3063: flagellar hook-basal body protein [K02390]
* DND132_0050: flagellar hook-basal body protein [K02391]
* DND132_3062: flagellar hook-associated protein FlgK [K02396]
* DND132_0402: flagellin domain-containing protein [K02406]
* DND132_2752: flagellin domain protein [K02406]
* DND132_1089: ATPase, FliI/YscN family [K02412; EC 7.4.2.8]
* DND132_3463: flagellar protein FliS [K02422]
* DND132_0130: MotA/TolQ/ExbB proton channel [K02556]
* DND132_0420: MotA/TolQ/ExbB proton channel [K02556]
* DND132_0597: MotA/TolQ/ExbB proton channel [K02556]
* DND132_2735: MotA/TolQ/ExbB proton channel [K02556]
* DND132_0131: OmpA/MotB domain protein [K02557]
* DND132_0421: OmpA/MotB domain protein [K02557]
* DND132_0422: OmpA/MotB domain protein [K02557]
* DND132_0598: OmpA/MotB domain protein [K02557]
* DND132_2733: OmpA/MotB domain protein [K02557]
* DND132_2734: OmpA/MotB domain protein [K02557]
* DND132_0036: sigma-54 factor interaction domain-containing protein [K10941]

This pathway is Flagellar assembly - Pseudodesulfovibrio mercurii.
KEGG pathway ddn02040
Class: Cellular Processes > Cell motility
